EMBL GEMs Pseudomonas guangdongensis CCTCC 2012022: Membrane Lipid Metabolism
Organism: Pseudomonas guangdongensis CCTCC 2012022
44 reactions and 32 genes.
The model file names no subsystems; reactions are grouped by the subsystem or pathway that their identifiers have in BiGG, VMH, KEGG or MetaCyc, so a group may be only a fragment of its pathway.

1. Acyl-CoA dehydrogenase (butanoyl-CoA), EC 1.3.99.3
   Butanoyl-CoA + FAD ⇌ Crotonoyl-CoA + FADH2  (cytosol)
   Genes: WP_090211557.1 or WP_090213164.1 or WP_090215323.1 or WP_090215456.1 or WP_090215540.1

2. 3-hydroxyacyl-CoA dehydratase (3-hydroxybutanoyl-CoA), EC 4.2.1.55
   (S)-3-Hydroxybutanoyl-CoA ⇌ Crotonoyl-CoA + H2O  (cytosol)
   Genes: WP_090214136.1 or WP_090215408.1 or WP_090215442.1 or WP_090215448.1 or WP_090215517.1

3. Acyl-CoA dehydrogenase (hexanoyl-CoA), EC 1.3.99.3
   FAD + Hexanoyl-CoA (n-C6:0CoA) ⇌ FADH2 + Trans-Hex-2-enoyl-CoA  (cytosol)
   Genes: WP_090211557.1 or WP_090213164.1 or WP_090215323.1 or WP_090215456.1 or WP_090215540.1

4. 3-hydroxyacyl-CoA dehydratase (3-hydroxyhexanoyl-CoA), EC 4.2.1.74
   (S)-3-Hydroxyhexanoyl-CoA ⇌ H2O + Trans-Hex-2-enoyl-CoA  (cytosol)
   Genes: WP_090211504.1 or WP_090214136.1 or WP_090215408.1 or WP_090215442.1 or WP_090215448.1 or WP_090215517.1

5. Acyl-CoA dehydrogenase (octanoyl-CoA), EC 1.3.99.3
   FAD + Octanoyl-CoA (n-C8:0CoA) ⇌ FADH2 + Trans-Oct-2-enoyl-CoA  (cytosol)
   Genes: WP_090211557.1 or WP_090213164.1 or WP_090215323.1 or WP_090215456.1

6. 3-hydroxyacyl-CoA dehydratase (3-hydroxyoctanoyl-CoA), EC 4.2.1.74
   (S)-3-Hydroxyoctanoyl-CoA ⇌ H2O + Trans-Oct-2-enoyl-CoA  (cytosol)
   Genes: WP_090211504.1 or WP_090214136.1 or WP_090215408.1 or WP_090215442.1 or WP_090215448.1 or WP_090215517.1

7. Acyl-CoA dehydrogenase (dodecanoyl-CoA), EC 1.3.99.3
   Dodecanoyl-CoA (n-C12:0CoA) + FAD → Trans-Dodec-2-enoyl-CoA + FADH2  (cytosol)
   Genes: WP_090211557.1 or WP_090213164.1 or WP_090215323.1 or WP_090215456.1

8. 3-hydroxyacyl-CoA dehydratase (3-hydroxydodecanoyl-CoA), EC 4.2.1.74
   (S)-3-Hydroxydodecanoyl-CoA ⇌ Trans-Dodec-2-enoyl-CoA + H2O  (cytosol)
   Genes: WP_090214136.1 or WP_090215408.1 or WP_090215442.1 or WP_090215448.1 or WP_090215517.1

9. Acyl-CoA dehydrogenase (tetradecanoyl-CoA), EC 1.3.99.3
   FAD + Tetradecanoyl-CoA (n-C14:0CoA) ⇌ FADH2 + Trans-Tetradec-2-enoyl-CoA  (cytosol)
   Genes: WP_090211557.1 or WP_090213164.1 or WP_090215323.1 or WP_090215456.1

10. 3-cis-2-trans-enoyl-CoA isomerase, EC 5.3.3.8
   Tetradecenoyl-CoA (n-C14:1CoA) ⇌ Trans-Tetradec-2-enoyl-CoA  (cytosol)
   Genes: WP_090213589.1 or WP_090215408.1 or WP_090215442.1 or WP_090215448.1

11. 3-hydroxyacyl-CoA dehydratase (3-hydroxytetradecanoyl-CoA), EC 4.2.1.74
   (S)-3-Hydroxytetradecanoyl-CoA ⇌ H2O + Trans-Tetradec-2-enoyl-CoA  (cytosol)
   Genes: WP_090211504.1 or WP_090214136.1 or WP_090215408.1 or WP_090215442.1 or WP_090215448.1 or WP_090215517.1

12. Acyl-CoA dehydrogenase (octadecanoyl-CoA)
   FAD + Stearoyl-CoA (n-C18:0CoA) ⇌ FADH2 + Trans-Octadec-2-enoyl-CoA  (cytosol)
   Genes: WP_090211557.1 or WP_090213164.1 or WP_090215323.1 or WP_090215456.1

13. 3-cis-2-trans-enoyl-CoA isomerase, EC 5.3.3.8
   Octadecenoyl-CoA (n-C18:1CoA) ⇌ Trans-Octadec-2-enoyl-CoA  (cytosol)
   Genes: WP_090213589.1 or WP_090215408.1 or WP_090215442.1 or WP_090215448.1

14. 3-hydroxyacyl-CoA dehydratase (3-hydroxyoctadecanoyl-CoA), EC 4.2.1.134
   (S)-3-Hydroxyoctadecanoyl-CoA ⇌ H2O + Trans-Octadec-2-enoyl-CoA  (cytosol)
   Genes: WP_090215408.1 or WP_090215442.1 or WP_090215448.1

15. 3-cis-2-trans-enoyl-CoA isomerase, EC 5.3.3.8
   Hexadecenoyl-CoA (n-C16:1CoA) ⇌ Trans-Hexadec-2-enoyl-CoA  (cytosol)
   Genes: WP_090213589.1 or WP_090215408.1 or WP_090215442.1 or WP_090215448.1

16. Acyl-CoA dehydrogenase (hexadecanoyl-CoA), EC 1.3.99.3
   FAD + Palmitoyl-CoA (n-C16:0CoA) ⇌ FADH2 + Trans-Hexadec-2-enoyl-CoA  (cytosol)
   Genes: WP_090211557.1 or WP_090213164.1 or WP_090215323.1 or WP_090215456.1

17. 3-hydroxyacyl-CoA dehydratase (3-hydroxyhexadecanoyl-CoA), EC 4.2.1.74
   (S)-3-Hydroxyhexadecanoyl-CoA ⇌ H2O + Trans-Hexadec-2-enoyl-CoA  (cytosol)
   Genes: WP_090211504.1 or WP_090214136.1 or WP_090215408.1 or WP_090215442.1 or WP_090215448.1 or WP_090215517.1

18. 3-hydroxyacyl-CoA dehydrogenase (acetoacetyl-CoA), EC 1.1.1.35
   (S)-3-Hydroxybutanoyl-CoA + NAD+ → Acetoacetyl-CoA + H+ + NADH  (cytosol)
   Genes: WP_090213589.1 or WP_090214136.1 or WP_090215522.1

19. Acetyl-CoA C-acetyltransferase, EC 2.3.1.9
   2 Acetyl-CoA ⇌ Acetoacetyl-CoA + CoA  (cytosol)
   Genes: WP_090213122.1 or WP_090215041.1 or WP_090215272.1 or WP_090215425.1 or WP_090215434.1

20. 3-ketoacyl-CoA thiolase, EC 2.3.1.9
   Acetoacetyl-CoA + CoA → 2 Acetyl-CoA  (cytosol)
   Genes: WP_090214137.1 or WP_090215434.1 or WP_090215519.1

21. Acetyl-CoA C-acyltransferase (butanoyl-CoA) (r), EC 2.3.1.9
   Acetyl-CoA + Butanoyl-CoA ⇌ 3-Oxohexanoyl-CoA + CoA  (cytosol)
   Genes: WP_090215434.1

22. Acetyl-CoA C-acyltransferase (hexanoyl-CoA) (r), EC 2.3.1.9
   Acetyl-CoA + Hexanoyl-CoA (n-C6:0CoA) ⇌ 3-Oxooctanoyl-CoA + CoA  (cytosol)
   Genes: WP_090215434.1

23. Acetyl-CoA C-acyltransferase (octanoyl-CoA) (r), EC 2.3.1.9
   Acetyl-CoA + Octanoyl-CoA (n-C8:0CoA) ⇌ 3-Oxodecanoyl-CoA + CoA  (cytosol)
   Genes: WP_090215434.1

24. 3-hydroxyacyl-CoA dehydrogenase (3-oxodecanoyl-CoA), EC 1.1.1.35
   3-Oxodecanoyl-CoA + H+ + NADH ⇌ (S)-3-Hydroxydecanoyl-CoA + NAD+  (cytosol)

25. 3-hydroxyacyl-CoA dehydratase (3-hydroxydecanoyl-CoA), EC 4.2.1.74
   (S)-3-Hydroxydecanoyl-CoA ⇌ Trans-Dec-2-enoyl-CoA + H2O  (cytosol)
   Genes: WP_090211504.1 or WP_090214136.1 or WP_090215408.1 or WP_090215442.1 or WP_090215448.1 or WP_090215517.1

26. Acyl-CoA dehydrogenase (decanoyl-CoA), EC 1.3.99.3
   Decanoyl-CoA (n-C10:0CoA) + FAD ⇌ Trans-Dec-2-enoyl-CoA + FADH2  (cytosol)
   Genes: WP_090211557.1 or WP_090213164.1 or WP_090215323.1 or WP_090215456.1

27. 3-hydroxyacyl-CoA dehydrogenase (3-oxodecanoyl-CoA), EC 1.1.1.35
   (S)-3-Hydroxydecanoyl-CoA + NAD+ → 3-Oxodecanoyl-CoA + H+ + NADH  (cytosol)
   Genes: WP_090213589.1 or WP_090214136.1 or WP_090215522.1

28. Acetyl-CoA C-acyltransferase (dodecanoyl-CoA) (r), EC 2.3.1.9
   Acetyl-CoA + Dodecanoyl-CoA (n-C12:0CoA) ⇌ 3-Oxotetradecanoyl-CoA + CoA  (cytosol)
   Genes: WP_090215434.1

29. Acetyl-CoA C-acyltransferase (tetradecanoyl-CoA) (r), EC 2.3.1.9
   Acetyl-CoA + Tetradecanoyl-CoA (n-C14:0CoA) ⇌ 3-Oxohexadecanoyl-CoA + CoA  (cytosol)
   Genes: WP_090215434.1

30. Acetyl-CoA acyltransferase (hexadecanoyl-CoA), (r)
   3-Oxooctadecanoyl-CoA + CoA ⇌ Acetyl-CoA + Palmitoyl-CoA (n-C16:0CoA)  (cytosol)
   Genes: WP_090215434.1

31. Acetyl-CoA carboxylase, EC 6.4.1.2
   Acetyl-CoA + ATP + Bicarbonate → ADP + H+ + Malonyl-CoA + Phosphate  (cytosol)
   Genes: WP_090211402.1 and WP_090213186.1 and WP_090213187.1 and WP_090215604.1

32. Malonyl-CoA-ACP transacylase, EC 2.3.1.86
   Acyl carrier protein + Malonyl-CoA ⇌ CoA + Malonyl-[acyl-carrier protein]  (cytosol)
   Genes: WP_090214206.1

33. Beta-ketoacyl-ACP synthase, EC 2.3.1.86
   Acetyl-ACP + H+ + Malonyl-[acyl-carrier protein] → Acyl carrier protein + Acetoacetyl-ACP + CO2  (cytosol)
   Genes: WP_090213468.1 or WP_090213473.1 or WP_090214859.1

34. Acetyl-CoA ACP transacylase, EC 2.3.1.86
   Acyl carrier protein + Acetyl-CoA ⇌ Acetyl-ACP + CoA  (cytosol)
   Genes: WP_090213473.1 or WP_090214859.1 or (WP_090213490.1 and WP_090213499.1)

35. Beta-ketoacyl-ACP synthase (2), EC 2.3.1.180
   Acetyl-CoA + H+ + Malonyl-[acyl-carrier protein] → Acetoacetyl-ACP + CO2 + CoA  (cytosol)
   Genes: WP_090213473.1 or WP_090213499.1 or WP_090213575.1

36. 3-hydroxy-myristoyl-ACP synthesis
   Dodecanoyl-ACP (n-C12:0ACP) + 2 H+ + Malonyl-[acyl-carrier protein] + NADPH → (R)-3-Hydroxytetradecanoyl-[acyl-carrier protein] + Acyl carrier protein + CO2 + NADP+  (cytosol)
   Genes: WP_090213124.1 and WP_090213468.1

37. Malonyl-ACP decarboxylase, EC 4.1.1.87
   H+ + Malonyl-[acyl-carrier protein] → Acetyl-ACP + CO2  (cytosol)
   Genes: WP_090213473.1 or WP_090214859.1

38. 3-hydroxyacyl-CoA dehydrogenase (3-oxohexanoyl-CoA), EC 1.1.1.35
   (S)-3-Hydroxyhexanoyl-CoA + NAD+ → 3-Oxohexanoyl-CoA + H+ + NADH  (cytosol)
   Genes: WP_090213589.1 or WP_090214136.1 or WP_090215522.1

39. 3-hydroxyacyl-CoA dehydrogenase (3-oxooctanoyl-CoA), EC 1.1.1.35
   (S)-3-Hydroxyoctanoyl-CoA + NAD+ → 3-Oxooctanoyl-CoA + H+ + NADH  (cytosol)
   Genes: WP_090213589.1 or WP_090214136.1 or WP_090215522.1

40. 3-hydroxyacyl-CoA dehydrogenase (3-oxododecanoyl-CoA), EC 1.1.1.35
   (S)-3-Hydroxydodecanoyl-CoA + NAD+ → 3-Oxododecanoyl-CoA + H+ + NADH  (cytosol)
   Genes: WP_090213589.1 or WP_090214136.1 or WP_090215522.1

41. Acetyl-CoA C-acyltransferase (decanoyl-CoA) (r), EC 2.3.1.9
   3-Oxododecanoyl-CoA + CoA → Acetyl-CoA + Decanoyl-CoA (n-C10:0CoA)  (cytosol)
   Genes: WP_090215434.1

42. 3-hydroxyacyl-CoA dehydrogenase (3-oxotetradecanoyl-CoA), EC 1.1.1.35
   (S)-3-Hydroxytetradecanoyl-CoA + NAD+ → 3-Oxotetradecanoyl-CoA + H+ + NADH  (cytosol)
   Genes: WP_090213589.1 or WP_090214136.1 or WP_090215522.1

43. 3-hydroxyacyl-CoA dehydrogenase (3-oxohexadecanoyl-CoA), EC 1.1.1.35
   (S)-3-Hydroxyhexadecanoyl-CoA + NAD+ → 3-Oxohexadecanoyl-CoA + H+ + NADH  (cytosol)
   Genes: WP_090213589.1 or WP_090214136.1 or WP_090215522.1

44. 3-hydroxyacyl-CoA dehydrogenase (3-oxooctadecanoyl-CoA), EC 1.1.1.35
   (S)-3-Hydroxyoctadecanoyl-CoA + NAD+ → 3-Oxooctadecanoyl-CoA + H+ + NADH  (cytosol)
   Genes: WP_090213589.1